# O-Antigen nucleotide sugar biosynthesis - Pendulispora brunnea
KEGG pathway pbru00541
Organism: Pendulispora brunnea (Prokaryotes > Bacteria > Myxococcota > Pendulispora)
Projected from a reference pathway through KEGG orthologs, so not all of it need apply to this organism.
Only part of this genome's gene assignments is listed here.
Class: Metabolism > Glycan biosynthesis and metabolism

[Reactions]
* Sedoheptulose 7-phosphate <=> D-glycero-beta-D-manno-Heptose 7-phosphate (R05645, EC 5.3.1.28). Catalysed by D-sedoheptulose 7-phosphate isomerase: LZC95_45550.
* D-Glucose 1-phosphate <=> CDP-glucose. CTP + D-Glucose 1-phosphate <=> Diphosphate + CDP-glucose (R00956, EC 2.7.7.33). Catalysed by glucose-1-phosphate cytidylyltransferase: rfbF (LZC95_45480).
* dTDP-4-oxo-6-deoxy-D-glucose <=> dTDP-4-dehydro-beta-L-rhamnose (R06514, EC 5.1.3.13). Catalysed by dTDP-4-dehydrorhamnose 3,5-epimerase: rfbC (LZC95_45470).
* Sedoheptulose 7-phosphate <=> D-glycero-alpha-D-manno-Heptose 7-phosphate (R09769, EC 5.3.1.28). Catalysed by D-sedoheptulose 7-phosphate isomerase: LZC95_45550.
* GDP-mannose => GDP-4-dehydro-6-deoxy-D-mannose. GDP-mannose <=> GDP-4-dehydro-6-deoxy-D-mannose + H2O (R00888, EC 4.2.1.47). Catalysed by GDPmannose 4,6-dehydratase: gmd (LZC95_14195).
* UDP-N-acetyl-alpha-D-glucosamine <=> UDP-N-acetyl-D-mannosamine (R00420, EC 5.1.3.14). Catalysed by UDP-N-acetylglucosamine 2-epimerase (non-hydrolysing): wecB (LZC95_34795).
* N-Acetyl-alpha-D-glucosamine 1-phosphate => UDP-N-acetyl-alpha-D-glucosamine. UTP + N-Acetyl-alpha-D-glucosamine 1-phosphate <=> Diphosphate + UDP-N-acetyl-alpha-D-glucosamine (R00416, EC 2.7.7.23). Catalysed by bifunctional UDP-N-acetylglucosamine pyrophosphorylase / glucosamine-1-phosphate N-acetyltransferase: glmU (LZC95_04340).

[Modules complete in this genome]
* GDP-D-Rha biosynthesis, GDP-Man => GDP-D-Rha (M01018)
